Biotin-Carboxyl Carrier Protein Assembly (SMP0361429)

Organism: Prevotella bivia DSM 20514
Category: Metabolite Pathway / Metabolic
Propagated by homology from SMP0002079

Description:
The assembly of a biotin-carboxyl carrier protein starts with a biotin carboxyl carrier protein monomer interacting with an ATP, and a biotin through a biotin -acetyl-coa-carboxylase ligase resulting in the release of a hydrogen ion, an AMP, a diphosphate and a biotynylated BCCP monomer. The latter compound reacts spontaneously to create a biotinylated BCCP dimer. This compound in turn reacts with a hydrogen carbonate and an ATP driven biotin carboxylase resulting in the release of ADP, a hydrogen Ion , a phosphate and a carboxylated biotinylated BCCP dimer. This complex can be degraded by reacting with water, an acetyl0CoA, and an ATP driven acetyl-CoA carboxyltransferase resulting in the release of a hydrogen ion, a phosphate, an ADP, a malonyl-CoA and a biotynylated BCCP dimer

Genes in the diagram:
PrebiDRAFT_2021

Compounds and other labels in the diagram:
a biotinylated [BCCP dimer]; Acetyl-CoA; Adenosine diphosphate; Adenosine monophosphate; Adenosine triphosphate; Biotin; Biotin-Carboxyl Carrying Protein; Biotinylated [BCCP monomer]; carboxylated-biotinylated [BCCP dimer]; Hydrogen carbonate; Hydrogen Ion; Malonyl-CoA; Phosphate; Pyrophosphate; Water

Reactions among these elements:
1. Adenosine triphosphate + Biotin + Biotin-Carboxyl Carrying Protein => Hydrogen Ion + Adenosine monophosphate + Pyrophosphate + Biotinylated [BCCP monomer]; enzyme: biotin-[acetyl-CoA carboxylase] synthetase
2. Biotinylated [BCCP monomer] => a biotinylated [BCCP dimer]